Fatty acid beta-oxidation in Mus caroli

Class: Lipid metabolism. Proteins placed by automatic annotation (unreviewed entries).

Member: carnitine O-palmitoyltransferase (EC 2.3.1.21). Genes: Cpt1b (A0A6P5R556)
  (R)-carnitine + hexadecanoyl-CoA = O-hexadecanoyl-(R)-carnitine + CoA [RHEA:12661]
Member: carnitine O-palmitoyltransferase (EC 2.3.1.21). Genes: Cpt1a (A0A6P7QJP8)
  (R)-carnitine + hexadecanoyl-CoA = O-hexadecanoyl-(R)-carnitine + CoA [RHEA:12661]
  succinyl-CoA + L-lysyl-[protein] = N(6)-succinyl-L-lysyl-[protein] + CoA + H(+) [RHEA:16261]
Member: carnitine O-palmitoyltransferase (EC 2.3.1.21); carnitine O-octanoyltransferase (EC 2.3.1.137). Genes: Cpt2 (A0A6P5PS54)
  (R)-carnitine + hexadecanoyl-CoA = O-hexadecanoyl-(R)-carnitine + CoA [RHEA:12661]
  octanoyl-CoA + (R)-carnitine = O-octanoyl-(R)-carnitine + CoA [RHEA:17177]
  4,8-dimethylnonanoyl-CoA + (R)-carnitine = O-4,8-dimethylnonanoyl-(R)-carnitine + CoA [RHEA:44860]
  decanoyl-CoA + (R)-carnitine = O-decanoyl-(R)-carnitine + CoA [RHEA:44828]
  (R)-carnitine + octadecanoyl-CoA = O-octadecanoyl-(R)-carnitine + CoA [RHEA:44840]
  dodecanoyl-CoA + (R)-carnitine = O-dodecanoyl-R-carnitine + CoA [RHEA:40279]
  (R)-carnitine + (9Z)-octadecenoyl-CoA = O-(9Z)-octadecenoyl-(R)-carnitine + CoA [RHEA:44856]
  eicosanoyl-CoA + (R)-carnitine = O-eicosanoyl-(R)-carnitine + CoA [RHEA:44844]
  tetradecanoyl-CoA + (R)-carnitine = O-tetradecanoyl-(R)-carnitine + CoA [RHEA:44832]
  (9Z)-tetradecenoyl-CoA + (R)-carnitine = O-(9Z)-tetradecenoyl-(R)-carnitine + CoA [RHEA:44848]
  (5Z)-tetradecenoyl-CoA + (R)-carnitine = O-(5Z)-tetradecenoyl-(R)-carnitine + CoA [RHEA:44852]
Member: enoyl-CoA hydratase (EC 4.2.1.17); long-chain-3-hydroxyacyl-CoA dehydrogenase (EC 1.1.1.211). Genes: Hadha (A0A6P5PRW2)
  a (3S)-3-hydroxyacyl-CoA = a (2E)-enoyl-CoA + H2O [RHEA:16105]
  a 4-saturated-(3S)-3-hydroxyacyl-CoA = a (3E)-enoyl-CoA + H2O [RHEA:20724]
  (3S)-hydroxyhexadecanoyl-CoA + NAD(+) = 3-oxohexadecanoyl-CoA + NADH + H(+) [RHEA:31159]
  (3S)-hydroxydecanoyl-CoA + NAD(+) = 3-oxodecanoyl-CoA + NADH + H(+) [RHEA:31187]
  (3S)-hydroxyoctanoyl-CoA + NAD(+) = 3-oxooctanoyl-CoA + NADH + H(+) [RHEA:31195]
  (3S)-hydroxyhexadecanoyl-CoA = (2E)-hexadecenoyl-CoA + H2O [RHEA:31163]
  (3S)-hydroxytetradecanoyl-CoA + NAD(+) = 3-oxotetradecanoyl-CoA + NADH + H(+) [RHEA:31167]
  (3S)-3-hydroxydodecanoyl-CoA + NAD(+) = 3-oxododecanoyl-CoA + NADH + H(+) [RHEA:31179]
  (3S)-3-hydroxydodecanoyl-CoA = (2E)-dodecenoyl-CoA + H2O [RHEA:31075]
  (3S)-hydroxyoctanoyl-CoA = (2E)-octenoyl-CoA + H2O [RHEA:31199]
  1'-[1,2-di-(9Z,12Z-octadecadienoyl)-sn-glycero-3-phospho]-3'-[1-(9Z,12Z-octadecadienoyl)-sn-glycero-3-phospho]-glycerol + (9Z,12Z)-octadecadienoyl-CoA = 1',3'-bis-[1,2-di-(9Z,12Z-octadecadienoyl)-sn-glycero-3-phospho]-glycerol + CoA [RHEA:43672]
  1'-[1,2-di-(9Z,12Z-octadecadienoyl)-sn-glycero-3-phospho]-3'-[1-(9Z,12Z-octadecadienoyl)-sn-glycero-3-phospho]-glycerol + hexadecanoyl-CoA = 1'-[1,2-di-(9Z,12Z-octadecadienoyl)-sn-glycero-3-phospho]-3'-[1-(9Z,12Z-octadecadienoyl)-2-hexadecanoyl-sn-glycero-3-phospho]-glycerol + CoA [RHEA:43680]
  1'-[1,2-di-(9Z,12Z-octadecadienoyl)-sn-glycero-3-phospho]-3'-[1-(9Z,12Z-octadecadienoyl)-sn-glycero-3-phospho]-glycerol + (9Z)-octadecenoyl-CoA = 1'-[1,2-di-(9Z,12Z-octadecadienoyl)-sn-glycero-3-phospho]-3'-[1-(9Z,12Z-octadecadienoyl)-2-(9Z-octadecenoyl)-sn-glycero-3-phospho]-glycerol + CoA [RHEA:43676]
  a long-chain (3S)-3-hydroxy fatty acyl-CoA + NAD(+) = a long-chain 3-oxo-fatty acyl-CoA + NADH + H(+) [RHEA:52656]
Member: carnitine O-octanoyltransferase (EC 2.3.1.137). Genes: Crot (A0A6P5PRQ1)
  octanoyl-CoA + (R)-carnitine = O-octanoyl-(R)-carnitine + CoA [RHEA:17177]
  4,8-dimethylnonanoyl-CoA + (R)-carnitine = O-4,8-dimethylnonanoyl-(R)-carnitine + CoA [RHEA:44860]
Member: palmitoyl-protein hydrolase (EC 3.1.2.22). Genes: Cpt1c (A0A6P5PZC6)
  S-hexadecanoyl-L-cysteinyl-[protein] + H2O = L-cysteinyl-[protein] + hexadecanoate + H(+) [RHEA:19233]
Member: 3-hydroxyacyl-CoA dehydrogenase (EC 1.1.1.35); enoyl-CoA hydratase (EC 4.2.1.17); Delta(3)-Delta(2)-enoyl-CoA isomerase (EC 5.3.3.8). Genes: Ehhadh (A0A6P5RE30)
  a (3S)-3-hydroxyacyl-CoA + NAD(+) = a 3-oxoacyl-CoA + NADH + H(+) [RHEA:22432]
  a 4-saturated-(3S)-3-hydroxyacyl-CoA = a (3E)-enoyl-CoA + H2O [RHEA:20724]
  a (3E)-enoyl-CoA = a 4-saturated (2E)-enoyl-CoA [RHEA:45228]
  a (3Z)-enoyl-CoA = a 4-saturated (2E)-enoyl-CoA [RHEA:45900]
  (3S)-hydroxyhexadecanoyl-CoA + NAD(+) = 3-oxohexadecanoyl-CoA + NADH + H(+) [RHEA:31159]
  (3S)-hydroxyhexanoyl-CoA = (2E)-hexenoyl-CoA + H2O [RHEA:30547]
  (3S)-hydroxydecanoyl-CoA = (2E)-decenoyl-CoA + H2O [RHEA:31191]
  (3S)-hydroxydecanoyl-CoA + NAD(+) = 3-oxodecanoyl-CoA + NADH + H(+) [RHEA:31187]
  (3E)-decenoyl-CoA = (2E)-decenoyl-CoA [RHEA:45752]
  (3E)-hexenoyl-CoA = (2E)-hexenoyl-CoA [RHEA:45736]
  (3S)-hydroxyhexadecanoyl-CoA = (2E)-hexadecenoyl-CoA + H2O [RHEA:31163]
  (3Z)-hexenoyl-CoA = (2E)-hexenoyl-CoA [RHEA:45748]
  (3E,5Z)-octadienoyl-CoA = (2E,5Z)-octadienoyl-CoA [RHEA:49932]
  (3E,5Z)-tetradecadienoyl-CoA = (2E,5Z)-tetradecadienoyl-CoA [RHEA:47464]
  (3S)-hydroxyhexadecanedioyl-CoA + NAD(+) = 3-oxohexadecanedioyl-CoA + NADH + H(+) [RHEA:40267]
  (2S,3S)-3-hydroxy-2-methylbutanoyl-CoA = (2E)-2-methylbut-2-enoyl-CoA + H2O [RHEA:31119]
  (2E)-hexadecenedioyl-CoA + H2O = (3S)-hydroxyhexadecanedioyl-CoA [RHEA:40259]
Member: enoyl-CoA hydratase 2 (EC 4.2.1.119); (3R)-hydroxyacyl-CoA dehydrogenase (EC 1.1.1.n12); 3alpha,7alpha,12alpha-trihydroxy-5beta-cholest-24-enoyl-CoA hydratase (EC 4.2.1.107). Genes: Hsd17b4 (A0A6P5NXW3)
  a (3R)-3-hydroxyacyl-CoA = a (2E)-enoyl-CoA + H2O [RHEA:26526]
  a (3R)-3-hydroxyacyl-CoA + NAD(+) = a 3-oxoacyl-CoA + NADH + H(+) [RHEA:32711]
  (3R)-3-hydroxydecanoyl-CoA + NAD(+) = 3-oxodecanoyl-CoA + NADH + H(+) [RHEA:45832]
  (3R)-hydroxyoctanoyl-CoA + NAD(+) = 3-oxooctanoyl-CoA + NADH + H(+) [RHEA:40191]
  (24R,25R)-3alpha,7alpha,12alpha,24-tetrahydroxy-5beta-cholestan-26-oyl-CoA = (24E)-3alpha,7alpha,12alpha-trihydroxy-5beta-cholest-24-en-26-oyl-CoA + H2O [RHEA:18933]
  (2E)-hexadecenedioyl-CoA + H2O = (3R)-hydroxyhexadecanedioyl-CoA [RHEA:40255]
  (3R)-hydroxyhexadecanedioyl-CoA + NAD(+) = 3-oxohexadecanedioyl-CoA + NADH + H(+) [RHEA:40263]
  (3R)-hydroxyhexadecanoyl-CoA + NAD(+) = 3-oxohexadecanoyl-CoA + NADH + H(+) [RHEA:40243]
  (2E)-octenoyl-CoA + H2O = (3R)-hydroxyoctanoyl-CoA [RHEA:40187]
  (3R)-3-hydroxydecanoyl-CoA = (2E)-decenoyl-CoA + H2O [RHEA:45992]
  (24R,25R)-3alpha,7alpha,12alpha,24-tetrahydroxy-5beta-cholestan-26-oyl-CoA + NAD(+) = 3alpha,7alpha,12alpha-trihydroxy-24-oxo-5beta-cholestan-26-oyl-CoA + NADH + H(+) [RHEA:47088]
  (3R)-hydroxyhexadecanoyl-CoA = (2E)-hexadecenoyl-CoA + H2O [RHEA:39159]
Member. Genes: Ech1 (A0A6P5Q251)
  (3E,5Z)-octadienoyl-CoA = (2E,4E)-octadienoyl-CoA [RHEA:45244]
  (3E,5Z,8Z,11Z,14Z)-eicosapentaenoyl-CoA = (2E,4E,8Z,11Z,14Z)-eicosapentaenoyl-CoA [RHEA:45224]
